A KEGG organism pathway
Organism: Edwardsiella hoshinae (Prokaryotes > Bacteria > Enterobacteria > Edwardsiella)
The steps and any description are KEGG's general ones. This genome's genes are matched to them by orthology.
Only part of this genome's gene assignments is listed here.

Reaction sequence 1
Step 1: Acetyl-CoA <=> Acetyl phosphate. Acetyl-CoA + Orthophosphate <=> CoA + Acetyl phosphate (R00230, EC 2.3.1.8). Catalysed by phosphate acetyltransferase: A9798_05200.
Step 2: Acetyl phosphate <=> Acetate. ATP + Acetate <=> ADP + Acetyl phosphate (R00315, EC 2.7.2.1). Catalysed by acetate kinase: A9798_05205.

Reaction sequence 2 (genes listed for only part of it)
Step 1: Acetyl-CoA => Pyruvate. 2 Reduced ferredoxin + Acetyl-CoA + CO2 + 2 H+ <=> 2 Oxidized ferredoxin + Pyruvate + CoA (R01196, EC 1.2.7.1). Catalysed by pyruvate-ferredoxin/flavodoxin oxidoreductase: A9798_04805, A9798_08410. Alternatively: Pyruvate + CoA + Oxidized flavodoxin <=> Acetyl-CoA + CO2 + Reduced flavodoxin (R10866, EC 1.2.8.1). Catalysed by pyruvate-ferredoxin/flavodoxin oxidoreductase: A9798_04805, A9798_08410.
Step 2: Pyruvate => Phosphoenolpyruvate. ATP + Pyruvate + H2O <=> AMP + Phosphoenolpyruvate + Orthophosphate (R00199, EC 2.7.9.2). Catalysed by pyruvate, water dikinase: A9798_08450.
Step 3: Phosphoenolpyruvate => Oxaloacetate. Orthophosphate + Oxaloacetate <=> H2O + Phosphoenolpyruvate + CO2 (R00345, EC 4.1.1.31). Catalysed by phosphoenolpyruvate carboxylase: A9798_16650.
Step 4: Oxaloacetate => (S)-Malate. (S)-Malate + NAD+ <=> Oxaloacetate + NADH + H+ (R00342, EC 1.1.1.37). Catalysed by malate dehydrogenase: A9798_14755.
Step 5: (S)-Malate <=> Fumarate. (S)-Malate <=> Fumarate + H2O (R01082, EC 4.2.1.2). Catalysed by fumarate hydratase, class I: A9798_06420; fumarate hydratase, class II: A9798_07295.
Step 6: Fumarate <=> Succinate. Quinone + Succinate <=> Hydroquinone + Fumarate (R02164, EC 1.3.5.1). Catalysed by succinate dehydrogenase flavoprotein subunit: A9798_04375; succinate dehydrogenase iron-sulfur subunit: A9798_04380; succinate dehydrogenase cytochrome b subunit: A9798_04365; succinate dehydrogenase membrane anchor subunit: A9798_04370; succinate dehydrogenase flavoprotein subunit: A9798_14995; succinate dehydrogenase iron-sulfur subunit: A9798_15000; succinate dehydrogenase subunit C: A9798_15005; succinate dehydrogenase subunit D: A9798_15010.
Step 7: Succinate => Succinyl-CoA. ATP + Succinate + CoA <=> ADP + Orthophosphate + Succinyl-CoA (R00405, EC 6.2.1.5). Catalysed by succinyl-CoA synthetase alpha subunit: A9798_04400; succinyl-CoA synthetase beta subunit: A9798_04395.
Step 8: Succinyl-CoA => 2-Oxoglutarate. Reaction R01197.
Step 9: 2-Oxoglutarate => Isocitrate. Isocitrate + NADP+ <=> 2-Oxoglutarate + CO2 + NADPH + H+ (R00267, EC 1.1.1.42). Catalysed by isocitrate dehydrogenase: A9798_06700.
Step 10: Isocitrate => cis-Aconitate. Isocitrate <=> cis-Aconitate + H2O (R01900, EC 4.2.1.3). Catalysed by aconitate hydratase 2 / 2-methylisocitrate dehydratase: A9798_13205.
Step 11: cis-Aconitate => Citrate. Citrate <=> cis-Aconitate + H2O (R01325, EC 4.2.1.3). Catalysed by aconitate hydratase 2 / 2-methylisocitrate dehydratase: A9798_13205.
Step 12: Citrate => (3S)-Citryl-CoA. Reaction R01322.
Step 13: (3S)-Citryl-CoA => Oxaloacetate + Acetyl-CoA. Reaction R00354.

Further reactions
Acetyl-CoA => Malonyl-CoA. ATP + Acetyl-CoA + HCO3- <=> ADP + Orthophosphate + Malonyl-CoA (R00742, EC 6.4.1.2). Catalysed by acetyl-CoA carboxylase, biotin carboxylase subunit: A9798_01750; acetyl-CoA carboxylase carboxyl transferase subunit alpha: A9798_12785; acetyl-CoA carboxylase carboxyl transferase subunit beta: A9798_05130; acetyl-CoA carboxylase biotin carboxyl carrier protein: A9798_01755.
Acetoacetyl-CoA => Acetyl-CoA. 2 Acetyl-CoA <=> CoA + Acetoacetyl-CoA (R00238, EC 2.3.1.9). Catalysed by acetyl-CoA C-acetyltransferase: A9798_06390, A9798_07045.
CO2 => Formate. CO2 + Hydrogen <=> Formate (R12754, EC 1.17.98.5). Catalysed by formate dehydrogenase (hydrogenase) / hydrogen-dependent carbon dioxide reductase: A9798_02700, A9798_02705.
Formate + Tetrahydrofolate => 10-Formyltetrahydrofolate. Tetrahydrofolate + Formate + ATP <=> ADP + Orthophosphate + 10-Formyltetrahydrofolate (R00943, EC 6.3.4.3). Catalysed by formate--tetrahydrofolate ligase: A9798_08135.
10-Formyltetrahydrofolate => 5,10-Methenyltetrahydrofolate. 5,10-Methenyltetrahydrofolate + H2O <=> 10-Formyltetrahydrofolate + H+ (R01655, EC 3.5.4.9). Catalysed by methylenetetrahydrofolate dehydrogenase (NADP+) / methenyltetrahydrofolate cyclohydrolase: A9798_03730.
5,10-Methenyltetrahydrofolate => 5,10-Methylenetetrahydrofolate. 5,10-Methylenetetrahydrofolate + NADP+ <=> 5,10-Methenyltetrahydrofolate + NADPH (R01220, EC 1.5.1.5). Catalysed by methylenetetrahydrofolate dehydrogenase (NADP+) / methenyltetrahydrofolate cyclohydrolase: A9798_03730.
5,10-Methylenetetrahydrofolate => 5-Methyltetrahydrofolate. 5-Methyltetrahydrofolate + NAD+ <=> 5,10-Methylenetetrahydrofolate + NADH + H+ (R07168, EC 1.5.1.54). Catalysed by methylenetetrahydrofolate reductase (NADH): A9798_16655.
Acetate => Acetyl-CoA. ATP + Acetate + CoA <=> AMP + Diphosphate + Acetyl-CoA (R00235, EC 6.2.1.1). Catalysed by acetyl-CoA synthetase: A9798_15825.

Name of this pathway: Carbon fixation pathways in prokaryotes - Edwardsiella hoshinae
KEGG pathway eho00720
Class: Metabolism > Energy metabolism

Modules complete in this genome
Phosphate acetyltransferase-acetate kinase pathway, acetyl-CoA => acetate (M00579)
